A KEGG organism pathway
Organism: Rissa tridactyla (black-legged kittiwake) (Eukaryotes > Animals > Birds > other Neoaves)
Projected from a reference pathway through KEGG orthologs, so not all of it need apply to this organism.

Genes:
POLE (128917155): DNA polymerase epsilon catalytic subunit A [K02324; EC 2.7.7.7]
POLE2 (128908993): DNA polymerase epsilon subunit 2 isoform X1 [K02325; EC 2.7.7.7]
POLE3 (128917470): DNA polymerase epsilon subunit 3 [K02326; EC 2.7.7.7]
POLD2 (128900087): DNA polymerase delta subunit 2 [K02328]
POLB (128919571): DNA polymerase beta [K02330; EC 2.7.7.7, 4.2.99.-]
POLG (128915076): DNA polymerase subunit gamma-1 [K02332; EC 2.7.7.7]
POLG2 (128918137): DNA polymerase gamma 2 [K02333]
POLD3 (128917807): DNA polymerase delta subunit 3 isoform X1 [K03504]
POLD4 (128908884): DNA polymerase delta subunit 4 [K03505]
POLE4 (128900656): DNA polymerase epsilon subunit 4 [K03506; EC 2.7.7.7]
POLL (128911367): DNA polymerase lambda isoform X1 [K03512; EC 2.7.7.7, 4.2.99.-]
MUTYH (128914287): adenine DNA glycosylase [K03575; EC 3.2.2.31]
UNG (128917265): uracil-DNA glycosylase isoform X1 [K03648; EC 3.2.2.27]
MPG (128913389): DNA-3-methyladenine glycosylase isoform X1 [K03652; EC 3.2.2.21]
OGG1 (128915814): N-glycosylase/DNA lyase isoform X1 [K03660; EC 3.2.2.-, 4.2.99.18]
FEN1 (128909628): flap endonuclease 1 [K04799; EC 3.1.-.-]
PCNA (128900162): proliferating cell nuclear antigen [K04802]
PARG (128911064): poly(ADP-ribose) glycohydrolase isoform X1 [K07759; EC 3.2.1.143]
NEIL1 (128914629): endonuclease 8-like 1 isoform X1 [K10567; EC 3.2.2.-, 4.2.99.18]
NEIL2 (128906513): endonuclease 8-like 2 [K10568; EC 3.2.2.-, 4.2.99.18]
NEIL3 (128909972): endonuclease 8-like 3 isoform X1 [K10569; EC 3.2.2.-, 4.2.99.18]
RFC1 (128910431): replication factor C subunit 1 [K10754]
RFC4 (128911687): replication factor C subunit 2/4 [K10755]
RFC2 (128913132): replication factor C subunit 2/4 [K10755]
RFC3 (128901016): replication factor C subunit 3/5 [K10756]
RFC5 (128903650): replication factor C subunit 3/5 [K10756]
APEX1 (128901866): DNA-(apurinic or apyrimidinic site) endonuclease [K10771; EC 3.1.11.2]
NTHL1 (128913495): endonuclease III-like protein 1 [K10773; EC 3.2.2.-, 4.2.99.18]
LIG3 (128912465): DNA ligase 3 isoform X1 [K10776; EC 6.5.1.1]
PARP3 (128915875): protein mono-ADP-ribosyltransferase 3/4 [K10798; EC 2.4.2.-]
PARP4 (128918835): protein mono-ADP-ribosyltransferase 3/4 [K10798; EC 2.4.2.-]
SMUG1 (128903822): single-strand selective monofunctional uracil DNA glycosylase [K10800; EC 3.2.2.-]
MBD4 (128915475): methyl-CpG-binding domain protein 4 [K10801; EC 3.2.2.-]
HMGB1 (128908128): high mobility group protein B1 [K10802]
XRCC1 (128903956): DNA-repair protein XRCC1 [K10803]
XNDC1N (128904907): DNA-repair protein XRCC1 [K10803]
TDP1 (128908975): tyrosyl-DNA phosphodiesterase 1 [K10862; EC 3.1.4.-]
APTX (128902664): aprataxin isoform X1 [K10863; EC 3.6.1.70, 3.6.1.71, 3.6.1.72]
ADPRS (128918910): ADP-ribosylhydrolase ARH3 [K11687; EC 3.2.1.143]
TDG (128905721): G/T mismatch-specific thymine DNA glycosylase isoform X1 [K20813; EC 3.2.2.29]
PARP1 (128907370): poly [ADP-ribose] polymerase 1 [K24070; EC 2.4.2.30]

This pathway is Base excision repair - Rissa tridactyla (black-legged kittiwake).
KEGG pathway rtd03410
Class: Genetic Information Processing > Replication and repair
